Organism: Secale cereale
Source: MapMan bin assignment (PLAZA 5.0)

Component (1):
GWHGASIY026177

Component (1):
GWHGASIY024689

MapMan bin: RNA processing > RNA modification > thiolation > CTU1-URM1 pathway > CTU1-CTU2 tRNA thiouridylase complex
Identifier: 16.5.5.1.4
Parent bin: RNA processing > RNA modification > thiolation > CTU1-URM1 pathway
Child terms with annotated genes: RNA processing > RNA modification > thiolation > CTU1-URM1 pathway > CTU1-CTU2 tRNA thiouridylase complex > component CTU1 (1); RNA processing > RNA modification > thiolation > CTU1-URM1 pathway > CTU1-CTU2 tRNA thiouridylase complex > component CTU2 (1)
